A KEGG organism pathway
Organism: Tauraco erythrolophus (red-crested turaco) (Eukaryotes > Animals > Birds > other Neoaves)
Derived from the reference map by orthology, which does not show that the pathway is active here.
Only part of this genome's gene assignments is listed here.

[Reaction sequence 1]
(1) beta-D-Glucose 6-phosphate => D-Glucono-1,5-lactone 6-phosphate. beta-D-Glucose 6-phosphate + NADP+ <=> D-Glucono-1,5-lactone 6-phosphate + NADPH + H+ (R02736, EC 1.1.1.363, 1.1.1.49). Catalysed by hexose-6-phosphate dehydrogenase: H6PD (104374960).
(2) D-Glucono-1,5-lactone 6-phosphate => 6-Phospho-D-gluconate. D-Glucono-1,5-lactone 6-phosphate + H2O <=> 6-Phospho-D-gluconate (R02035, EC 3.1.1.31). Catalysed by hexose-6-phosphate dehydrogenase: H6PD.
(3) 6-Phospho-D-gluconate => D-Ribulose 5-phosphate. 6-Phospho-D-gluconate + NADP+ <=> D-Ribulose 5-phosphate + CO2 + NADPH + H+ (R01528, EC 1.1.1.44). Catalysed by 6-phosphogluconate dehydrogenase: PGD (104380474). Alternatively: 6-Phospho-D-gluconate + NAD+ <=> D-Ribulose 5-phosphate + CO2 + NADH + H+ (R10221, EC 1.1.1.343). Catalysed by 6-phosphogluconate dehydrogenase: PGD.
(4) D-Ribulose 5-phosphate <=> D-Xylulose 5-phosphate (R01529, EC 5.1.3.1). Catalysed by ribulose-phosphate 3-epimerase: RPE (104383940).
(5) From the product of step 3: D-Ribulose 5-phosphate <=> D-Ribose 5-phosphate. D-Ribose 5-phosphate <=> D-Ribulose 5-phosphate (R01056, EC 5.3.1.6). Catalysed by ribose 5-phosphate isomerase A: RPIA (104370959).
(6) D-Ribose 5-phosphate + D-Xylulose 5-phosphate <=> Sedoheptulose 7-phosphate + D-Glyceraldehyde 3-phosphate. Sedoheptulose 7-phosphate + D-Glyceraldehyde 3-phosphate <=> D-Ribose 5-phosphate + D-Xylulose 5-phosphate (R01641, EC 2.2.1.1). Catalysed by transketolase: TKT (104373880).
(7) Sedoheptulose 7-phosphate + D-Glyceraldehyde 3-phosphate <=> D-Erythrose 4-phosphate + D-Fructose 6-phosphate (R08575, EC 2.2.1.2). Catalysed by transaldolase: TALDO1 (104373515).
(8) D-Erythrose 4-phosphate + D-Xylulose 5-phosphate <=> D-Fructose 6-phosphate + D-Glyceraldehyde 3-phosphate. D-Fructose 6-phosphate + D-Glyceraldehyde 3-phosphate <=> D-Erythrose 4-phosphate + D-Xylulose 5-phosphate (R01067, EC 2.2.1.1). Catalysed by transketolase: TKT.
(9) D-Fructose 6-phosphate <=> alpha-D-Glucose 6-phosphate. alpha-D-Glucose 6-phosphate <=> D-Fructose 6-phosphate (R13199, EC 5.3.1.9). Catalysed by glucose-6-phosphate isomerase: GPI (104371925).
(10) alpha-D-Glucose 6-phosphate <=> beta-D-Glucose 6-phosphate (R02739, EC 5.3.1.9). Catalysed by glucose-6-phosphate isomerase: GPI.

[Further reactions]
- D-Fructose 6-phosphate => D-Fructose 1,6-bisphosphate. ATP + D-Fructose 6-phosphate <=> ADP + D-Fructose 1,6-bisphosphate (R00756, EC 2.7.1.11). Catalysed by 6-phosphofructokinase 1: PFKP (104374561).
- D-Fructose 1,6-bisphosphate <=> D-Glyceraldehyde 3-phosphate. D-Fructose 1,6-bisphosphate <=> Glycerone phosphate + D-Glyceraldehyde 3-phosphate (R01068, EC 4.1.2.13). Catalysed by fructose-bisphosphate aldolase, class I: ALDOB (104375378), ALDOC (104382543).
- D-Ribose 5-phosphate <=> 5-Phospho-alpha-D-ribose 1-diphosphate. ATP + D-Ribose 5-phosphate <=> AMP + 5-Phospho-alpha-D-ribose 1-diphosphate (R01049, EC 2.7.6.1). Catalysed by ribose-phosphate pyrophosphokinase: PRPS2 (104378578).
- D-Fructose 1,6-bisphosphate => D-Fructose 6-phosphate. D-Fructose 1,6-bisphosphate + H2O <=> D-Fructose 6-phosphate + Orthophosphate (R00762, EC 3.1.3.11). Catalysed by fructose-1,6-bisphosphatase I: FBP1 (104380719), FBP2 (104380729).
- alpha-D-Glucose 6-phosphate <=> beta-D-Fructose 6-phosphate (R02740, EC 5.3.1.9). Catalysed by glucose-6-phosphate isomerase: GPI.
- D-Gluconic acid => 6-Phospho-D-gluconate. ATP + D-Gluconic acid <=> ADP + 6-Phospho-D-gluconate (R01737, EC 2.7.1.12). Catalysed by gluconokinase: IDNK (104376678).
- D-Glycerate => 2-Phospho-D-glycerate. D-Glycerate + ATP <=> 2-Phospho-D-glycerate + ADP (R08572, EC 2.7.1.165). Catalysed by glycerate 2-kinase: GLYCTK (104379274).
- D-Glucono-1,5-lactone => D-Gluconic acid. D-Glucono-1,5-lactone + H2O <=> D-Gluconic acid (R01519, EC 3.1.1.17). Catalysed by gluconolactonase: 104369702, 104378566.
- D-Ribose <=> D-Ribose 5-phosphate. ATP + D-Ribose <=> ADP + D-Ribose 5-phosphate (R01051, EC 2.7.1.15). Catalysed by ribokinase: RBKS (104379047).
- alpha-D-Ribose 1-phosphate <=> D-Ribose 5-phosphate (R01057, EC 5.4.2.2, 5.4.2.7). Catalysed by phosphoglucomutase: PGM1 (104380747); phosphoglucomutase / phosphopentomutase: PGM2 (104370208).
- Sedoheptulose => Sedoheptulose 7-phosphate. ATP + Sedoheptulose <=> ADP + Sedoheptulose 7-phosphate (R01844, EC 2.7.1.14). Catalysed by sedoheptulokinase: SHPK (104371974).
- 2-Deoxy-D-ribose 1-phosphate <=> 2-Deoxy-D-ribose 5-phosphate (R02749, EC 5.4.2.7). Catalysed by phosphoglucomutase / phosphopentomutase: PGM2.
- Deoxyribose <=> 2-Deoxy-D-ribose 5-phosphate. 2-Deoxy-D-ribose 5-phosphate + ADP <=> Deoxyribose + ATP (R02750, EC 2.7.1.15). Catalysed by ribokinase: RBKS.

The pathway described above: Pentose phosphate pathway - Tauraco erythrolophus (red-crested turaco)
KEGG pathway teo00030
Class: Metabolism > Carbohydrate metabolism

[Modules complete in this genome]
- Pentose phosphate pathway (Pentose phosphate cycle) (M00004)
- PRPP biosynthesis, ribose-5P => PRPP (M00005)
- Pentose phosphate pathway, oxidative phase, glucose-6P => ribulose-5P (M00006)
- Pentose phosphate pathway, non-oxidative phase, fructose-6P => ribose-5P (M00007)
